One subsystem of AGORA2 Enterococcus faecalis ERR1204022, a genome-scale metabolic model of Enterococcus faecalis ERR1204022, version 2.01: 11 reactions and 15 genes.

- N-acetyl-D-glucosamine + ATP => N-acetyl-D-glucosamine 6-phosphate(2-) + ADP + proton in the cytosol. N-Acetylglucosamine Kinase (EC 2.7.1.59), no gene assigned. Rhea 17420; KEGG R01201; MetaNetX MNXR95249.
- N-acetyl-D-glucosamine 6-phosphate(2-) + Water => Acetate + D-Glucosamine 6-phosphate in the cytosol. N-Acetylglucosamine-6-Phosphate Deacetylase (EC 3.5.1.25), encoded by ERR1204022.contigs.RAST.CDS.1558. Rhea 22939; KEGG R02059; MetaNetX MNXR95528.
- D-Glucosamine 6-phosphate + Water => D-Fructose 6-phosphate + Ammonium in the cytosol. Glucosamine-6-Phosphate Deaminase (EC 3.5.99.6), encoded by ERR1204022.contigs.RAST.CDS.672 or ERR1204022.contigs.RAST.CDS.657. Rhea 12175; KEGG R00765; MetaNetX MNXR99905.
- D-Fructose 6-phosphate + L-glutamine => D-Glucosamine 6-phosphate + L-glutamate in the cytosol. Glutamine-Fructose-6-Phosphate Transaminase (EC 2.6.1.16), encoded by ERR1204022.contigs.RAST.CDS.2662. MetaNetX MNXR100107.
- N-acetyl-D-mannosamine 6-phosphate(2-) <=> N-acetyl-D-glucosamine 6-phosphate(2-) in the cytosol. N-acetylmannosamine 6-phosphate epimerase (EC 5.1.3.9), encoded by ERR1204022.contigs.RAST.CDS.119. MetaNetX MNXR81674.
- N-Acetyl-D-glucosamine 1-phosphate + proton + UTP => Diphosphate + UDP-N-acetyl-alpha-D-glucosamine(2-) in the cytosol. UDP-N-Acetylglucosamine Diphosphorylase (EC 2.7.7.23), encoded by ERR1204022.contigs.RAST.CDS.346 and ERR1204022.contigs.RAST.CDS.346. MetaNetX MNXR105033.
- UDP-N-acetyl-alpha-D-glucosamine(2-) <=> UDP-N-acetyl-D-mannosamine in the cytosol. UDP-N-acetylglucosamine 2-epimerase (EC 5.1.3.14), encoded by ERR1204022.contigs.RAST.CDS.494. MetaNetX MNXR55976.
- UDP-N-acetyl-D-mannosamine + Undecaprenyl diphospho N-acetyl-glucosamine <=> N-Acetyl-beta-D-mannosaminyl-1,4-N-acetyl-D- glucosaminyldiphosphoundecaprenol + proton + UDP in the cytosol. beta-1,4-N-acetylmannosaminyltransferase (EC 2.4.1.187), no gene assigned. MetaNetX MNXR71097.
- Water + UDP-N-acetyl-alpha-D-glucosamine(2-) <=> N-acetyl-D-mannosamine + proton + UDP in the cytosol. UDP-N-acetyl-D-glucosamine 2-epimerase (Hydrolysis) (EC 3.2.1.183, 5.1.3.14, 5.1.3.7), encoded by ERR1204022.contigs.RAST.CDS.494. KEGG R00414; MetaNetX MNXR105025.
- UDP-N-acetyl-alpha-D-glucosamine(2-) <=> UDP-N-acetyl-D-galactosamine(2-) in the cytosol. UDP-N-Acetylglucosamine 4-Epimerase (EC 5.1.3.7), encoded by ERR1204022.contigs.RAST.CDS.450 or ERR1204022.contigs.RAST.CDS.92 or ERR1204022.contigs.RAST.CDS.1287 or ERR1204022.contigs.RAST.CDS.2110 or ERR1204022.contigs.RAST.CDS.1318 or ERR1204022.contigs.RAST.CDS.2647. MetaNetX MNXR55978.
- Phosphoenolpyruvate + UDP-N-acetyl-alpha-D-glucosamine(2-) <=> hydrogenphosphate + UDP-N-acetyl-3-O-(1-carboxyvinyl)-D-glucosamine in the cytosol. UDP-N-acetylglucosamine 1-carboxyvinyltransferase (EC 2.5.1.7), encoded by ERR1204022.contigs.RAST.CDS.1416 or ERR1204022.contigs.RAST.CDS.2330. MetaNetX MNXR55980.

Subsystem: Aminosugar metabolism